A KEGG organism pathway
Organism: Cyanobium sp. NIES-981 (Prokaryotes > Bacteria > Cyanobacteriota > Cyanobium)
Projected from a reference pathway through KEGG orthologs, so not all of it need apply to this organism.

Reactions
- L-Tyrosine <=> 3-(4-Hydroxyphenyl)pyruvate. L-Tyrosine + 2-Oxoglutarate <=> 3-(4-Hydroxyphenyl)pyruvate + L-Glutamate (R00734, EC 2.6.1.1, 2.6.1.9). Catalysed by aspartate aminotransferase: aspC (CBM981_0211); histidinol-phosphate aminotransferase: hisC (CBM981_3233).
- 3-(4-Hydroxyphenyl)pyruvate <=> 2-Hydroxy-3-(4-hydroxyphenyl)propenoate (R03342, EC 5.3.2.1). Catalysed by phenylpyruvate tautomerase: CBM981_0145.
- 3,4-Dihydroxyphenylethyleneglycol <=> 3,4-Dihydroxymandelaldehyde. 3,4-Dihydroxyphenylethyleneglycol + NAD+ <=> 3,4-Dihydroxymandelaldehyde + NADH + H+ (R04880, EC 1.1.1.1). Catalysed by S-(hydroxymethyl)glutathione dehydrogenase / alcohol dehydrogenase: frmA (CBM981_2131).

This pathway is Tyrosine metabolism - Cyanobium sp. NIES-981.
KEGG pathway cyi00350
Class: Metabolism > Amino acid metabolism
